Phytohormone action > salicylic acid > biosynthesis
Beta vulgaris, MapMan bin assignment (PLAZA 5.0)

Identifier: 11.8.1
Parent bin: Phytohormone action > salicylic acid
Child terms with annotated genes: Phytohormone action > salicylic acid > biosynthesis > isochorismate synthase (1)

Phytohormone action > salicylic acid > biosynthesis > isochorismate synthase (1):
EL10Ac1g00671
